Pathway: Peptidoglycan biosynthesis - Paraburkholderia xenovorans LB400
KEGG pathway bxe00550
Organism: Paraburkholderia xenovorans LB400 (Prokaryotes > Bacteria > Betaproteobacteria > Paraburkholderia)
The steps and any description are KEGG's general ones. This genome's genes are matched to them by orthology.
Class: Metabolism > Glycan biosynthesis and metabolism

Peptidoglycan is a macromolecule made of long aminosugar strands cross-linked by short peptides. It forms the cell wall in bacteria surrounding the cytoplasmic membrane. The glycan strands are typically comprised of repeating N-acetylglucosamine (GlcNAc) and N-acetylmuramic acid (MurNAc) disaccharides. Each MurNAc is linked to a peptide of three to five amino acid residues. Disaccharide subunits are first assembled on the cytoplasmic side of the bacterial membrane on a polyisoprenoid anchor (lipid I and II). Polymerization of disaccharide subunits by transglycosylases and cross-linking of glycan strands by transpeptidases occur on the other side of the membrane. Bacterial cell wall biosynthesis inhibitors form a major class of antibiotics.

Reactions
  UDP-N-acetyl-alpha-D-glucosamine => UDP-N-acetyl-3-(1-carboxyvinyl)-D-glucosamine. Phosphoenolpyruvate + UDP-N-acetyl-alpha-D-glucosamine <=> UDP-N-acetyl-3-(1-carboxyvinyl)-D-glucosamine + Orthophosphate (R00660, EC 2.5.1.7). Catalysed by UDP-N-acetylglucosamine 1-carboxyvinyltransferase: Bxe_A0396.
  UDP-N-acetyl-3-(1-carboxyvinyl)-D-glucosamine => UDP-N-acetylmuramate. UDP-N-acetylmuramate + NAD+ <=> UDP-N-acetyl-3-(1-carboxyvinyl)-D-glucosamine + NADH + H+ (R03191, EC 1.3.1.98). Catalysed by UDP-N-acetylmuramate dehydrogenase: Bxe_A0755.
  UDP-N-acetylmuramate => UDP-N-acetylmuramoyl-L-alanine. ATP + UDP-N-acetylmuramate + L-Alanine <=> ADP + Orthophosphate + UDP-N-acetylmuramoyl-L-alanine (R03193, EC 6.3.2.8). Catalysed by UDP-N-acetylmuramate--alanine ligase: Bxe_A0487.
  UDP-N-acetylmuramoyl-L-alanine => UDP-N-acetylmuramoyl-L-alanyl-D-glutamate. ATP + UDP-N-acetylmuramoyl-L-alanine + D-Glutamate <=> ADP + Orthophosphate + UDP-N-acetylmuramoyl-L-alanyl-D-glutamate (R02783, EC 6.3.2.9). Catalysed by UDP-N-acetylmuramoylalanine--D-glutamate ligase: Bxe_A0484.
  UDP-N-acetylmuramoyl-L-alanyl-gamma-D-glutamyl-L-lysine + D-Alanyl-D-alanine => UDPMurNAc(oyl-L-Ala-D-gamma-Glu-L-Lys-D-Ala-D-Ala). ATP + UDP-N-acetylmuramoyl-L-alanyl-gamma-D-glutamyl-L-lysine + D-Alanyl-D-alanine <=> ADP + Orthophosphate + UDPMurNAc(oyl-L-Ala-D-gamma-Glu-L-Lys-D-Ala-D-Ala) (R04573, EC 6.3.2.10). Catalysed by UDP-N-acetylmuramoyl-tripeptide--D-alanyl-D-alanine ligase: Bxe_A0482.
  UDPMurNAc(oyl-L-Ala-D-gamma-Glu-L-Lys-D-Ala-D-Ala) + di-trans,poly-cis-Undecaprenyl phosphate => MurAc(oyl-L-Ala-D-gamma-Glu-L-Lys-D-Ala-D-Ala)-diphospho-undecaprenol. UDPMurNAc(oyl-L-Ala-D-gamma-Glu-L-Lys-D-Ala-D-Ala) + di-trans,poly-cis-Undecaprenyl phosphate <=> UMP + MurAc(oyl-L-Ala-D-gamma-Glu-L-Lys-D-Ala-D-Ala)-diphospho-undecaprenol (R05629, EC 2.7.8.13). Catalysed by phospho-N-acetylmuramoyl-pentapeptide-transferase: Bxe_A0483.
  MurAc(oyl-L-Ala-D-gamma-Glu-L-Lys-D-Ala-D-Ala)-diphospho-undecaprenol => Undecaprenyl-diphospho-N-acetylmuramoyl-(N-acetylglucosamine)-L-alanyl-gamma-D-glutamyl-L-lysyl-D-alanyl-D-alanine. MurAc(oyl-L-Ala-D-gamma-Glu-L-Lys-D-Ala-D-Ala)-diphospho-undecaprenol + UDP-N-acetyl-alpha-D-glucosamine <=> Undecaprenyl-diphospho-N-acetylmuramoyl-(N-acetylglucosamine)-L-alanyl-gamma-D-glutamyl-L-lysyl-D-alanyl-D-alanine + UDP (R05662, EC 2.4.1.227). Catalysed by UDP-N-acetylglucosamine--N-acetylmuramyl-(pentapeptide) pyrophosphoryl-undecaprenol N-acetylglucosamine transferase: Bxe_A0486.
  UDP-N-acetylmuramoyl-L-alanyl-D-glutamate => UDP-N-acetylmuramoyl-L-alanyl-gamma-D-glutamyl-meso-2,6-diaminopimelate. ATP + UDP-N-acetylmuramoyl-L-alanyl-D-glutamate + meso-2,6-Diaminoheptanedioate <=> ADP + Orthophosphate + UDP-N-acetylmuramoyl-L-alanyl-gamma-D-glutamyl-meso-2,6-diaminopimelate (R02788, EC 6.3.2.13). Catalysed by UDP-N-acetylmuramoyl-L-alanyl-D-glutamate--2,6-diaminopimelate ligase: Bxe_A0481.
  UDP-N-acetylmuramoyl-L-alanyl-gamma-D-glutamyl-meso-2,6-diaminopimelate + D-Alanyl-D-alanine => UDP-N-acetylmuramoyl-L-alanyl-D-glutamyl-6-carboxy-L-lysyl-D-alanyl-D-alanine. ATP + UDP-N-acetylmuramoyl-L-alanyl-gamma-D-glutamyl-meso-2,6-diaminopimelate + D-Alanyl-D-alanine <=> ADP + Orthophosphate + UDP-N-acetylmuramoyl-L-alanyl-D-glutamyl-6-carboxy-L-lysyl-D-alanyl-D-alanine (R04617, EC 6.3.2.10). Catalysed by UDP-N-acetylmuramoyl-tripeptide--D-alanyl-D-alanine ligase: Bxe_A0482.
  UDP-N-acetylmuramoyl-L-alanyl-D-glutamyl-6-carboxy-L-lysyl-D-alanyl-D-alanine + di-trans,poly-cis-Undecaprenyl phosphate => Undecaprenyl-diphospho-N-acetylmuramoyl-L-alanyl-D-glutamyl-meso-2,6-diaminopimeloyl-D-alanyl-D-alanine. UDP-N-acetylmuramoyl-L-alanyl-D-glutamyl-6-carboxy-L-lysyl-D-alanyl-D-alanine + di-trans,poly-cis-Undecaprenyl phosphate <=> UMP + Undecaprenyl-diphospho-N-acetylmuramoyl-L-alanyl-D-glutamyl-meso-2,6-diaminopimeloyl-D-alanyl-D-alanine (R05630, EC 2.7.8.13). Catalysed by phospho-N-acetylmuramoyl-pentapeptide-transferase: Bxe_A0483.
  Undecaprenyl-diphospho-N-acetylmuramoyl-L-alanyl-D-glutamyl-meso-2,6-diaminopimeloyl-D-alanyl-D-alanine => Undecaprenyl-diphospho-N-acetylmuramoyl-(N-acetylglucosamine)-L-alanyl-D-glutamyl-meso-2,6-diaminopimeloyl-D-alanyl-D-alanine. Undecaprenyl-diphospho-N-acetylmuramoyl-L-alanyl-D-glutamyl-meso-2,6-diaminopimeloyl-D-alanyl-D-alanine + UDP-N-acetyl-alpha-D-glucosamine <=> Undecaprenyl-diphospho-N-acetylmuramoyl-(N-acetylglucosamine)-L-alanyl-D-glutamyl-meso-2,6-diaminopimeloyl-D-alanyl-D-alanine + UDP (R05032, EC 2.4.1.227). Catalysed by UDP-N-acetylglucosamine--N-acetylmuramyl-(pentapeptide) pyrophosphoryl-undecaprenol N-acetylglucosamine transferase: Bxe_A0486.
  UDP-N-acetyl-3-(1-carboxyvinyl)-D-glucosamine => UDP-N-acetylmuramate. UDP-N-acetylmuramate + NADP+ <=> UDP-N-acetyl-3-(1-carboxyvinyl)-D-glucosamine + NADPH + H+ (R03192, EC 1.3.1.98). Catalysed by UDP-N-acetylmuramate dehydrogenase: Bxe_A0755.
  D-Alanine <=> D-Alanyl-D-alanine. ATP + 2 D-Alanine <=> ADP + Orthophosphate + D-Alanyl-D-alanine (R01150, EC 6.3.2.4). Catalysed by D-alanine-D-alanine ligase: Bxe_A0488.
  trans,trans-Farnesyl diphosphate => di-trans,poly-cis-Undecaprenyl diphosphate. trans,trans-Farnesyl diphosphate + 8 Isopentenyl diphosphate <=> di-trans,poly-cis-Undecaprenyl diphosphate + 8 Diphosphate (R06447, EC 2.5.1.31). Catalysed by undecaprenyl diphosphate synthase: Bxe_A1686.
  di-trans,poly-cis-Undecaprenyl diphosphate => di-trans,poly-cis-Undecaprenyl phosphate. di-trans,poly-cis-Undecaprenyl diphosphate + H2O <=> di-trans,poly-cis-Undecaprenyl phosphate + Orthophosphate (R05627, EC 3.6.1.27). Catalysed by undecaprenyl-diphosphatase: Bxe_A0858, Bxe_A1299; undecaprenyl-diphosphatase: Bxe_B0055.

Other genes on the map
  Bxe_A0354: Putative penicillin-binding 1 (peptoglycansynthetase) transmembrane protein, MrcA [K05366; EC 2.4.99.28, 3.4.16.4]
  Bxe_A0480: peptidoglycan synthetase FtsI [K03587; EC 3.4.16.4]
  Bxe_A0485: cell division-specific peptidoglycan biosynthesis regulator FtsW [K03588; EC 2.4.99.28]
  Bxe_A0540: Putative monofunctional biosynthetic peptidoglycan transglycosylase, MtgA [K03814; EC 2.4.99.28]
  Bxe_A0698: D-Ala-D-Ala carboxypeptidase PBP3, Serine peptidase, MEROPS family S13 [K07259; EC 3.4.16.4, 3.4.21.-]
  Bxe_A1961: Putative penicillin-binding (peptidoglycan synthetase) transmembrane protein, mrcA [K05366; EC 2.4.99.28, 3.4.16.4]
  Bxe_A2197: Putative penicillin-binding 1 (peptidoglycansynthetase) transmembrane protein, MrcA [K05366; EC 2.4.99.28, 3.4.16.4]
  Bxe_A4218: penicillin-binding protein 6, Serine peptidase, MEROPS family S11 [K07258; EC 3.4.16.4]
  Bxe_A4401: cell elongation-specific peptidoglycan D,D-transpeptidase [K05515; EC 3.4.16.4]
  Bxe_A4402: cell elongation-specific peptidoglycan biosynthesis regulator RodA [K05837; EC 2.4.99.28]
  Bxe_B2238: peptidoglycan synthetase FtsI [K03587; EC 3.4.16.4]

Compounds on the reference map, across all species
UDP-N-acetyl-alpha-D-glucosamine; D-Alanine; trans,trans-Farnesyl diphosphate; UDP-N-acetylmuramoyl-L-alanyl-D-glutamate; D-Alanyl-D-alanine; UDP-N-acetylmuramate; UDP-N-acetylmuramoyl-L-alanine; di-trans,poly-cis-Undecaprenyl diphosphate; UDP-N-acetyl-3-(1-carboxyvinyl)-D-glucosamine; UDPMurNAc(oyl-L-Ala-D-gamma-Glu-L-Lys-D-Ala-D-Ala); MurAc(oyl-L-Ala-D-gamma-Glu-L-Lys-D-Ala-D-Ala)-diphospho-undecaprenol; UDP-N-acetylmuramoyl-L-alanyl-gamma-D-glutamyl-meso-2,6-diaminopimelate; UDP-N-acetylmuramoyl-L-alanyl-D-glutamyl-6-carboxy-L-lysyl-D-alanyl-D-alanine; UDP-N-acetylmuramoyl-L-alanyl-gamma-D-glutamyl-L-lysine; Undecaprenyl-diphospho-N-acetylmuramoyl-(N-acetylglucosamine)-L-alanyl-gamma-D-glutamyl-L-lysyl-D-alanyl-D-alanine; Undecaprenyl-diphospho-N-acetylmuramoyl-(N-acetylglucosamine)-L-alanyl-D-isoglutaminyl-L-lysyl-D-alanyl-D-alanine; Undecaprenyl-diphospho-N-acetylmuramoyl-(N-acetylglucosamine)-L-alanyl-D-isoglutaminyl-L-lysyl-(glycyl)5-D-alanyl-D-alanine; Crosslinked peptidoglycan; Undecaprenyl-diphospho-N-acetylmuramoyl-L-alanyl-D-glutamyl-meso-2,6-diaminopimeloyl-D-alanyl-D-alanine; Undecaprenyl-diphospho-N-acetylmuramoyl-(N-acetylglucosamine)-L-alanyl-D-glutamyl-meso-2,6-diaminopimeloyl-D-alanyl-D-alanine; Undecaprenyl-diphospho-N-acetylmuramoyl-(N-acetylglucosamine)-L-alanyl-D-isoglutaminyl-L-lysyl-(glycyl)-D-alanyl-D-alanine; Undecaprenyl-diphospho-N-acetylmuramoyl-(N-acetylglucosamine)-L-alanyl-D-isoglutaminyl-L-lysyl-(glycyl)3-D-alanyl-D-alanine; Undecaprenyl-diphospho-N-acetylmuramoyl-(N-acetylglucosamine)-L-alanyl-gamma-D-glutamyl-L-lysyl-(L-alanyl-L-alanyl)-D-alanyl-D-alanine; Undecaprenyl-diphospho-N-acetylmuramoyl-(N-acetylglucosamine)-L-alanyl-gamma-D-glutamyl-L-lysyl-(L-alanyl)-D-alanyl-D-alanine; di-trans,poly-cis-Undecaprenyl phosphate; di-trans,poly-cis-Undecaprenol; UDP-N-acetyl-alpha-D-muramoyl-L-alanyl-L-glutamate

Related pathways
  D-Amino acid metabolism; Amino sugar and nucleotide sugar metabolism; Terpenoid backbone biosynthesis
